# PDCD1
Organism: Macaca mulatta

Ligands in cell-cell communication lists:
- CD274: listed by ConnectomeDB2025; inferred from the human pair; PMID 18287011, 20587542, 29247197
- PDCD1LG2: listed by ConnectomeDB2025; inferred from the human pair; PMID 12810690, 20587542